Pyridoxal phosphate biosynthesis in Aphanizomenon flos-aquae DEX188

Genome GCA_017346855.1 (Cyanobacteriota); 4 of 8 orthologous groups present.

- dxs, Deoxyxylulose-5-phosphate synthase (COG1154; EC 2.2.1.7): HEQ12_05620 (QSV66482.1, 635 aa)
  D-glyceraldehyde 3-phosphate + pyruvate + H(+) = 1-deoxy-D-xylulose 5-phosphate + CO2
- pdxA, 4-hydroxy-L-threonine phosphate dehydrogenase PdxA (COG1995; EC 1.1.1.262): HEQ12_05445 (QSV66449.1, 347 aa)
  4-(phosphooxy)-L-threonine + NAD(+) = 3-amino-2-oxopropyl phosphate + CO2 + NADH
- pdxJ, Pyridoxine 5'-phosphate synthase PdxJ (COG0854; EC 2.6.99.2): HEQ12_03560 (QSV66115.1, 240 aa)
  3-amino-2-oxopropyl phosphate + 1-deoxy-D-xylulose 5-phosphate = pyridoxine 5'-phosphate + phosphate + 2 H2O + H(+)
- pdxH, Pyridoxine/pyridoxamine 5'-phosphate oxidase (COG0259; EC 1.4.3.5): HEQ12_12480 (QSV67655.1, 214 aa)
  (1) pyridoxamine 5'-phosphate + O2 + H2O = pyridoxal 5'-phosphate + H2O2 + NH4(+). (2) pyridoxine 5'-phosphate + O2 = pyridoxal 5'-phosphate + H2O2
Not found in this genome: PdxB (COG1052), pdxK (COG2240), SNZ1 (COG0214), SNZ2 (COG0311)
